Pathway: Riboflavin metabolism - Staphylococcus ratti
KEGG pathway srai00740
Organism: Staphylococcus ratti (Prokaryotes > Bacteria > Bacilli > Staphylococcus)
Genes are placed on KEGG's reference pathway by orthology. The organism may not use every step.
Class: Metabolism > Metabolism of cofactors and vitamins

## Riboflavin biosynthesis, plants and bacteria, GTP => riboflavin/FMN/FAD (module M00125, complete in this genome)
(1) GTP => 2,5-Diamino-6-(5-phospho-D-ribosylamino)pyrimidin-4(3H)-one. GTP + 4 H2O <=> Formate + 2,5-Diamino-6-(5-phospho-D-ribosylamino)pyrimidin-4(3H)-one + 2 Orthophosphate (R00425, EC 3.5.4.25). Catalysed by 3,4-dihydroxy 2-butanone 4-phosphate synthase / GTP cyclohydrolase II: ribA (LN051_04675).
(2) 2,5-Diamino-6-(5-phospho-D-ribosylamino)pyrimidin-4(3H)-one => 5-Amino-6-(5'-phosphoribosylamino)uracil. 2,5-Diamino-6-(5-phospho-D-ribosylamino)pyrimidin-4(3H)-one + H2O <=> 5-Amino-6-(5'-phosphoribosylamino)uracil + Ammonia (R03459, EC 3.5.4.26). Catalysed by diaminohydroxyphosphoribosylaminopyrimidine deaminase / 5-amino-6-(5-phosphoribosylamino)uracil reductase: ribD (LN051_04665).
(3) 5-Amino-6-(5'-phosphoribosylamino)uracil => 5-Amino-6-(5'-phospho-D-ribitylamino)uracil. 5-Amino-6-(5'-phospho-D-ribitylamino)uracil + NADP+ <=> 5-Amino-6-(5'-phosphoribosylamino)uracil + NADPH + H+ (R03458, EC 1.1.1.193). Catalysed by diaminohydroxyphosphoribosylaminopyrimidine deaminase / 5-amino-6-(5-phosphoribosylamino)uracil reductase: ribD.
(4) 5-Amino-6-(5'-phospho-D-ribitylamino)uracil => 5-Amino-6-(1-D-ribitylamino)uracil. 5-Amino-6-(5'-phospho-D-ribitylamino)uracil + H2O <=> 5-Amino-6-(1-D-ribitylamino)uracil + Orthophosphate (R07280, EC 3.1.3.104). Catalysed by 5-amino-6-(5-phospho-D-ribitylamino)uracil phosphatase: LN051_08380.
(5) New starting compound: D-Ribulose 5-phosphate => L-3,4-Dihydroxybutan-2-one 4-phosphate. D-Ribulose 5-phosphate <=> L-3,4-Dihydroxybutan-2-one 4-phosphate + Formate (R07281, EC 4.1.99.12). Catalysed by 3,4-dihydroxy 2-butanone 4-phosphate synthase / GTP cyclohydrolase II: ribA.
(6) 5-Amino-6-(1-D-ribitylamino)uracil + L-3,4-Dihydroxybutan-2-one 4-phosphate => 6,7-Dimethyl-8-(D-ribityl)lumazine. 5-Amino-6-(1-D-ribitylamino)uracil + L-3,4-Dihydroxybutan-2-one 4-phosphate <=> 6,7-Dimethyl-8-(D-ribityl)lumazine + 2 H2O + Orthophosphate (R04457, EC 2.5.1.78). Catalysed by 6,7-dimethyl-8-ribityllumazine synthase: ribE (LN051_04680).
(7) 6,7-Dimethyl-8-(D-ribityl)lumazine => Riboflavin. 2 6,7-Dimethyl-8-(D-ribityl)lumazine <=> Riboflavin + 5-Amino-6-(1-D-ribitylamino)uracil (R00066, EC 2.5.1.9). Catalysed by riboflavin synthase: LN051_04670.
(8) Riboflavin => FMN. ATP + Riboflavin <=> ADP + FMN (R00549, EC 2.7.1.26). Catalysed by riboflavin kinase / FMN adenylyltransferase: LN051_06895.
(9) FMN => FAD. ATP + FMN <=> Diphosphate + FAD (R00161, EC 2.7.7.2). Catalysed by riboflavin kinase / FMN adenylyltransferase: LN051_06895.

## Further reactions
- FMN => Reduced FMN. Reduced FMN + NADP+ <=> FMN + NADPH + H+ (R05706, EC 1.5.1.38). Catalysed by FMN reductase (NADPH): LN051_11130.
- Dimethylallyl diphosphate => Dimethylallyl phosphate. Dimethylallyl diphosphate + H2O <=> Dimethylallyl phosphate + Orthophosphate (R12896, EC 3.6.1.-). Catalysed by ADP-ribose diphosphatase: LN051_05940.
- Prenol => Dimethylallyl phosphate. Prenol + ATP <=> Dimethylallyl phosphate + ADP (R12897, EC 2.7.1.-). Catalysed by hydroxyethylthiazole kinase: thiM (LN051_03325).

## Modules complete in this genome
- Riboflavin biosynthesis, plants and bacteria, GTP => riboflavin/FMN/FAD (M00125)
